1D-myo-inositol hexakisphosphate biosynthesis III (Spirodela polyrrhiza)

Organism: Solanum melongena
Source: EggplantCyc enzyme list, placed on PMN pathways by enzyme name (computationally predicted pathway/genome database)

Identifier: PWY-4661
Synonyms: lipid-independent phytic acid biosynthesis; lipid-independent InsP6 biosynthesis; lipid-independent phytate biosynthesis; hexakisphosphate biosynthesis (lipid-independent); phytate biosynthesis
Pathway class: Phytate Biosynthesis
Linked pathways: myo-inositol -> myo-inositol biosynthesis
Evidence in the reference record: computational

Summary (from the reference record of this pathway):
General Information: Phytate (phytic acid) is the most abundant myo-inositol phosphate (hexakisphosphate) in plant cells. Phytate serves as a storage form of myo-inositol, phosphate and mineral nutrients for utilization during seed germination and seedling growth. It is deposited within single-membrane storage organelles referred to as protein bodies and is usually present as mixed complexes with minerals (K+, Mg2+, Ca2+, Fe2+, Zn2+) known as phytin [PMID 11590064, 8744268]. Up to 80% of the total seed phosphorus is stored in phytin [PMID 15700415]. Although phytate is found in large quantities in seeds, it is also present in other plant tissues and organs such as pollen, roots, tuber and turions (for review see [PMID 14568069]). The potential of phytate to form very stable complexes with mineral and proteins confers upon this molecule its notorious antinutritional properties. Humans and monogastric animals lack the hydrolytic phytases in their digestive tract. Therefore, the high concentrations of phytate in food grains and its ability to chelate mineral cations compromise mineral absorption. Undigested phytate in animal waste also contributes to eutrophication and environmental phosphorus pollution [PMID 11590064, 11906835]. Currently, little is known of the biosynthesis of phytate. There appears to be several routes of synthesis: a lipid-dependent route which uses Ins(1,4,5)P3 produced from phosphatidylinositol 4,5-biphosphate hydrolysis by phospholipase C, and a lipid-independent route relying on the phosphorylation of myo-inositol or Ins(3)P. This Pathway in Plants: To date the biosynthesis of phytate following this pathway has only been fully reported in the aquatic monocotyledonous plant Spirodela polyrhiza [PMID 8660287] and differs from that reported in the slime mould Dictyostelium discoideum (which goes via Ins(3,4,5)P3 instead of Ins(3,4,6)P3 in this pathway). The sequence of conversions from Ins(3)P1 to phytate has been evidenced by feeding radiolabeled inositol phosphates to Spirodela polyrhiza. No enzymes are available for this organism. Several enzymes have been characterized in maize where this pathway is likely to occur [PMID 15237968, 12586875, 15918884]. Ins(3)P1 can be obtained from two different routes: the conversion of glucose-6-phosphate or myo-inositol. The first reaction is performed by an Ins(3)P1 synthase (MIPS) [PMID 15237968]. The second reaction is catalyzed by a myo-inositol kinase [PMID 15918884]. The enzymes allowing the conversion of Ins(3)P1 to phytate in this pathway have not been characterized in great detail as yet. However a myo-inositol polyphosphate kinase has been detected in maize which phosphorylates Ins(3,4,5,6)P4. Unfortunately, the exact nature of the kinase activity of this enzyme is not yet know as the reaction product have not been characterized [PMID 12586875].

Reactions in order:
1. D-glucopyranose 6-phosphate => 1D-myo-inositol 3-monophosphate (EC 5.5.1.4; MYO-INOSITOL-1-PHOSPHATE-SYNTHASE-RXN)
   enzyme: inositol-3-phosphate synthase, encoded by SME2.5_05115.1_G00002.1, SME2.5_05928.1_G00002.1, SME2.5_01548.1_G00010.1
2. myo-inositol + ATP => H+ + 1D-myo-inositol 3-monophosphate + ADP (EC 2.7.1.64; MYO-INOSITOL-1-KINASE-RXN)
   enzyme: myo-inositol 3-kinase, encoded by SME2.5_00183.1_G00002.1
3. 1D-myo-inositol 3-monophosphate + ATP => H+ + D-myo-inositol (3,4)-bisphosphate + ADP (RXN-7202)
   no enzyme is linked to this step in the database
   follows step 1
4. D-myo-inositol (3,4)-bisphosphate + ATP => H+ + D-myo-inositol (3,4,6)-trisphosphate + ADP (RXN-7203)
   no enzyme is linked to this step in the database
5. D-myo-inositol (3,4,6)-trisphosphate + ATP => H+ + D-myo-inositol (3,4,5,6)-tetrakisphosphate + ADP (RXN-7204)
   no enzyme is linked to this step in the database
6. D-myo-inositol (3,4,5,6)-tetrakisphosphate + ATP => H+ + D-myo-inositol 1,3,4,5,6-pentakisphosphate + ADP (EC 2.7.1.134; 2.7.1.134-RXN)
   enzyme: inositol-tetrakisphosphate 1-kinase, encoded by SME2.5_00039.1_G00014.1, SME2.5_02334.1_G00006.1, SME2.5_02337.1_G00003.1
7. ATP + D-myo-inositol 1,3,4,5,6-pentakisphosphate => ADP + phytate + H+ (EC 2.7.1.158; RXN-7163)
   enzyme: inositol-1,3,4,5,6-pentakisphosphate 2-kinase, encoded by SME2.5_00061.1_G00016.1, SME2.5_03177.1_G00003.1, SME2.5_00204.1_G00008.1, SME2.5_00280.1_G00016.1, SME2.5_07764.1_G00001.1

Genes (12): SME2.5_05115.1_G00002.1, SME2.5_05928.1_G00002.1, SME2.5_01548.1_G00010.1, SME2.5_00183.1_G00002.1, SME2.5_00039.1_G00014.1, SME2.5_02334.1_G00006.1, SME2.5_02337.1_G00003.1, SME2.5_00061.1_G00016.1, SME2.5_03177.1_G00003.1, SME2.5_00204.1_G00008.1, SME2.5_00280.1_G00016.1, SME2.5_07764.1_G00001.1
